Pyridoxine 5'-phosphate biosynthesis in Acinetobacter puyangensis

Class: Cofactor biosynthesis. Proteins placed by automatic annotation (unreviewed entries).

Sub-pathway: pyridoxine 5'-phosphate from D-erythrose 4-phosphate
Step 2 of 5: 4-phosphoerythronate dehydrogenase (EC 1.1.1.290). Genes: pdxB (SAMN05421731_101809, A0A240E796)
  4-phospho-D-erythronate + NAD(+) = (R)-3-hydroxy-2-oxo-4-phosphooxybutanoate + NADH + H(+) [RHEA:18829]
Step 3 of 5: phosphoserine transaminase (EC 2.6.1.52). Genes: serC (SAMN05421731_104108, A0A240EA09)
  4-(phosphooxy)-L-threonine + 2-oxoglutarate = (R)-3-hydroxy-2-oxo-4-phosphooxybutanoate + L-glutamate [RHEA:16573]
  O-phospho-L-serine + 2-oxoglutarate = 3-phosphooxypyruvate + L-glutamate [RHEA:14329]
Step 4 of 5: 4-hydroxythreonine-4-phosphate dehydrogenase (EC 1.1.1.262). Genes: pdxA (SAMN05421731_104226, A0A240E800)
  4-(phosphooxy)-L-threonine + NAD(+) = 3-amino-2-oxopropyl phosphate + CO2 + NADH [RHEA:32275]
Step 5 of 5: pyridoxine 5'-phosphate synthase (EC 2.6.99.2). Genes: pdxJ (SAMN05421731_101593, A0A240E4U9)
  3-amino-2-oxopropyl phosphate + 1-deoxy-D-xylulose 5-phosphate = pyridoxine 5'-phosphate + phosphate + 2 H2O + H(+) [RHEA:15265]
